Pathway: Styrene degradation - Thermomonas carbonis
KEGG pathway tcn00643
Organism: Thermomonas carbonis (Prokaryotes > Bacteria > other Gammaproteobacteria > Thermomonas)
Derived from the reference map by orthology, which does not show that the pathway is active here.
Class: Metabolism > Xenobiotics biodegradation and metabolism

Reactions:
* Homogentisate => 4-Maleylacetoacetate. Homogentisate + Oxygen <=> 4-Maleylacetoacetate (R02519, EC 1.13.11.5). Catalysed by homogentisate 1,2-dioxygenase: H9L16_07285.
* 4-Maleylacetoacetate <=> 4-Fumarylacetoacetate (R03181, EC 5.2.1.2). Catalysed by maleylacetoacetate isomerase: maiA (H9L16_07495).
* 4-Fumarylacetoacetate => Fumarate + Acetoacetate. Acetoacetate + Fumarate <=> 4-Fumarylacetoacetate + H2O (R01364, EC 3.7.1.2). Catalysed by fumarylacetoacetate (FAA) hydrolase: H9L16_07490.
